One subsystem of Gut microbiome atlas model msp_1378, a genome-scale metabolic model of unclassified Oscillibacter (metagenomic species pangenome msp_1378): 7 reactions.
The model file names no subsystems; reactions are grouped by the subsystem or pathway that their identifiers have in BiGG, VMH, KEGG or MetaCyc, so a group may be only a fragment of its pathway.

- 4-Hydroxy-2-oxoglutarate => Pyruvate + Glyoxalate in the cytosol. 4-Hydroxy-2-oxoglutarate glyoxylate-lyase (EC 4.1.3.16, 4.1.1.3, 4.1.2.14), no gene assigned.
- NADPH + Glyoxalate + H+ => NADP + Glycolate in the cytosol. Glycolate:NADP+ oxidoreductase (EC 1.1.1.79, 1.1.1.26), no gene assigned.
- O2 + Glycolate => H2O2 + Glyoxalate in the cytosol. (S)-2-Hydroxy-acid:oxygen 2-oxidoreductase (EC 1.1.3.15), no gene assigned.
- NADH + Glyoxalate + H+ => NAD + Glycolate in the cytosol. Glycolate:NAD+ oxidoreductase (EC 1.1.1.26, 1.1.1.29), no gene assigned.
- NAD + Glycine + Tetrahydrofolate <=> NADH + CO2 + NH3 + 5-10-Methylenetetrahydrofolate in the cytosol. glycine synthase (EC 2.1.2.10), no gene assigned.
- H2O + NAD + Glycolaldehyde => NADH + 2 H+ + Glycolate in the cytosol. glycolaldehyde:NAD+ oxidoreductase (EC 1.2.1.21), no gene assigned.
- H2O + 2-Phosphoglycolate => Phosphate + H+ + Glycolate in the cytosol. 2-Phosphoglycolate phosphohydrolase (EC 3.1.3.18), no gene assigned.

Subsystem: Glyoxylate and dicarboxylate metabolism